# PGSC0003DMG400026644 targets

Organism: Solanum tuberosum
Source: PlantRegMap
Method: promoter scan with the factor's binding motif, no further support

Genes with the motif in their promoter (360):
PGSC0003DMG401023061, PGSC0003DMG400022260, PGSC0003DMG400037628, PGSC0003DMG400025108, PGSC0003DMG400003772, PGSC0003DMG400026343, PGSC0003DMG400028357, PGSC0003DMG403000927, PGSC0003DMG400028486, PGSC0003DMG400010836, PGSC0003DMG400038317, PGSC0003DMG400021793, PGSC0003DMG400041458, PGSC0003DMG400015331, PGSC0003DMG400034546, PGSC0003DMG400045398, PGSC0003DMG400036999, PGSC0003DMG400044015, PGSC0003DMG400043072, PGSC0003DMG400038074, PGSC0003DMG400020842, PGSC0003DMG402025422, SHKA, PGSC0003DMG402026197, PGSC0003DMG400011791,
PGSC0003DMG400015231, PGSC0003DMG400045654, PGSC0003DMG402030861, PGSC0003DMG400027771, PGSC0003DMG400027773, PGSC0003DMG400034636, PGSC0003DMG400026533, PGSC0003DMG400026550, PGSC0003DMG402006212, PGSC0003DMG400036560, PGSC0003DMG400044183, PGSC0003DMG400021542, PGSC0003DMG400045046, PGSC0003DMG402027812, PGSC0003DMG400039182, PGSC0003DMG400017542, PGSC0003DMG400032094, PGSC0003DMG400025735, PGSC0003DMG400044444, PGSC0003DMG400028824, PGSC0003DMG400023613, PGSC0003DMG400016409, PGSC0003DMG400005212, PGSC0003DMG400034982, PGSC0003DMG400010273,
PGSC0003DMG400001814, PGSC0003DMG400039224, PGSC0003DMG400024803, PGSC0003DMG400041063, PGSC0003DMG400017701, PGSC0003DMG402026733, PGSC0003DMG400001732, PGSC0003DMG400027019, PGSC0003DMG400034455, PGSC0003DMG400038819, PGSC0003DMG400028850, PGSC0003DMG400014306, PGSC0003DMG400015397, PGSC0003DMG400043480, PGSC0003DMG400037826, PGSC0003DMG400036131, PGSC0003DMG400037503, PGSC0003DMG402012656, PGSC0003DMG400015076, PGSC0003DMG400046247, PGSC0003DMG400016318, PGSC0003DMG400015679, PGSC0003DMG400026590, PGSC0003DMG401008167, PGSC0003DMG400014531,
PGSC0003DMG400012332, PGSC0003DMG400024948, PGSC0003DMG402029470, PGSC0003DMG401005635, PGSC0003DMG400029914, PGSC0003DMG400046333, PGSC0003DMG400010359, PGSC0003DMG401025507, PGSC0003DMG400007713, PGSC0003DMG400001148, PGSC0003DMG400043644, PGSC0003DMG400035387, PGSC0003DMG400025561, PGSC0003DMG400012123, PGSC0003DMG402022236, PGSC0003DMG400001017, PGSC0003DMG400027212, PGSC0003DMG400003239, PGSC0003DMG400017862, PGSC0003DMG402026514, PGSC0003DMG400031136, PGSC0003DMG400046749, PGSC0003DMG400022939, PGSC0003DMG400010767, PGSC0003DMG400027052,
PGSC0003DMG400021850, PGSC0003DMG400033945, PGSC0003DMG400045671, PGSC0003DMG400039361, PGSC0003DMG400008984, PGSC0003DMG400046125, PGSC0003DMG400028214, PGSC0003DMG400017952, PGSC0003DMG400023551, PGSC0003DMG400017005, PGSC0003DMG400021862, PGSC0003DMG400014912, PGSC0003DMG400044359, PGSC0003DMG400039839, PGSC0003DMG400038880, PGSC0003DMG400034466, PGSC0003DMG400038368, PGSC0003DMG401031064, PGSC0003DMG402021564, PGSC0003DMG400042875, PGSC0003DMG403024767, PGSC0003DMG402029763, PGSC0003DMG400046152, PGSC0003DMG400003751, PGSC0003DMG400023543,
PGSC0003DMG404015682, PGSC0003DMG400017327, PGSC0003DMG400016674, PGSC0003DMG400029591, PGSC0003DMG400037298, PGSC0003DMG400007040, PGSC0003DMG401028788, PGSC0003DMG400043671, PGSC0003DMG400003210, PGSC0003DMG400014730, PGSC0003DMG400005031, PGSC0003DMG400023891, PGSC0003DMG402022631, PGSC0003DMG400029054, PGSC0003DMG400046841, PGSC0003DMG400006453, PGSC0003DMG400017556, PGSC0003DMG400006062, PGSC0003DMG400011034, PGSC0003DMG400035655, PGSC0003DMG400017759, PGSC0003DMG400020394, PGSC0003DMG400031057, PGSC0003DMG400041167, PGSC0003DMG400027312,
PGSC0003DMG400026580, PGSC0003DMG400038811, PGSC0003DMG400010851, PGSC0003DMG400003837, PGSC0003DMG402029299, PGSC0003DMG400012881, PGSC0003DMG402002540, PGSC0003DMG400007291, PGSC0003DMG400027008, PGSC0003DMG400027638, PGSC0003DMG400024373, PGSC0003DMG400008933, PGSC0003DMG400016419, PGSC0003DMG400015533, PGSC0003DMG400037853, PGSC0003DMG400004650, PGSC0003DMG400020225, PGSC0003DMG400037580, PGSC0003DMG400038826, PGSC0003DMG400010459, PGSC0003DMG400029473, PGSC0003DMG400013311, PGSC0003DMG400008974, PGSC0003DMG400028207, PGSC0003DMG400024816,
PGSC0003DMG401018347, PGSC0003DMG400005013, PGSC0003DMG400000126, PGSC0003DMG400021379, PGSC0003DMG402025507, PGSC0003DMG400031248, PGSC0003DMG400003460, PGSC0003DMG400019981, PGSC0003DMG400015691, PGSC0003DMG400021353, PGSC0003DMG400028945, PGSC0003DMG400022830, PGSC0003DMG400041715, PGSC0003DMG400011148, PGSC0003DMG400012959, PGSC0003DMG400010765, PGSC0003DMG400019564, PGSC0003DMG400038020, PGSC0003DMG400038108, PGSC0003DMG400000616, PGSC0003DMG401005859, PGSC0003DMG400045243, PGSC0003DMG402000669, PGSC0003DMG400018412, PGSC0003DMG400021538,
PGSC0003DMG400022281, PGSC0003DMG400005586, PGSC0003DMG400042803, PGSC0003DMG400043374, PGSC0003DMG400041338, PGSC0003DMG400042354, PGSC0003DMG400003794, PGSC0003DMG400037665, PGSC0003DMG400037513, PGSC0003DMG400035053, PGSC0003DMG400008189, PGSC0003DMG400018434, PGSC0003DMG400026982, PGSC0003DMG400002880, PGSC0003DMG400022462, PGSC0003DMG400019610, PGSC0003DMG400009391, PGSC0003DMG400034746, PGSC0003DMG400023822, PGSC0003DMG400042194, PGSC0003DMG400007336, PGSC0003DMG400034533, PGSC0003DMG401030469, PGSC0003DMG400002672, PGSC0003DMG400009205,
PGSC0003DMG403014139, PGSC0003DMG400047224, PGSC0003DMG402001903, PGSC0003DMG400026199, PGSC0003DMG400009321, PGSC0003DMG400003253, PGSC0003DMG401001531, PGSC0003DMG400025775, PGSC0003DMG400027740, PGSC0003DMG400033646, PGSC0003DMG400034755, PGSC0003DMG400007400, PGSC0003DMG400007100, PGSC0003DMG400039605, PGSC0003DMG400035688, PGSC0003DMG400007294, PGSC0003DMG401027032, PGSC0003DMG400042248, PGSC0003DMG400038578, PGSC0003DMG400042893, PGSC0003DMG400015959, PGSC0003DMG400021628, PGSC0003DMG400016755, PGSC0003DMG402008816, PGSC0003DMG400046208,
PGSC0003DMG400007369, PGSC0003DMG400028147, PGSC0003DMG400013365, PGSC0003DMG400027311, PGSC0003DMG400012636, PGSC0003DMG400039638, PGSC0003DMG400003513, PGSC0003DMG400027138, PGSC0003DMG400043254, PGSC0003DMG400033135, PGSC0003DMG401021786, PGSC0003DMG401027860, PGSC0003DMG404026432, PGSC0003DMG402027371, PGSC0003DMG400044737, PGSC0003DMG400001879, PGSC0003DMG400039105, PGSC0003DMG400000314, PGSC0003DMG400010676, PGSC0003DMG400040937, PGSC0003DMG401025785, PGSC0003DMG400018304, PGSC0003DMG400029044, PGSC0003DMG400044815, PGSC0003DMG402003034,
PGSC0003DMG400038096, PGSC0003DMG400025024, PGSC0003DMG400027139, PGSC0003DMG400028968, PGSC0003DMG400013111, PGSC0003DMG400046897, PGSC0003DMG400039208, PGSC0003DMG402030595, PGSC0003DMG402015451, PGSC0003DMG400011835, PGSC0003DMG400043183, PGSC0003DMG400027479, PGSC0003DMG400035453, PGSC0003DMG400028977, PGSC0003DMG400042149, PGSC0003DMG400002092, PGSC0003DMG400042928, PGSC0003DMG400043010, PGSC0003DMG400031396, PGSC0003DMG400018591, PGSC0003DMG400041282, PGSC0003DMG400026640, PGSC0003DMG400001216, PGSC0003DMG400001629, PGSC0003DMG400005634,
PGSC0003DMG400013875, PGSC0003DMG400023864, PGSC0003DMG400042169, PGSC0003DMG400015588, PGSC0003DMG400045982, PGSC0003DMG400037494, PGSC0003DMG400028603, PGSC0003DMG400014986, PGSC0003DMG400043763, PGSC0003DMG400010089, PGSC0003DMG400008593, PGSC0003DMG400038777, PGSC0003DMG400017259, PGSC0003DMG400006369, PGSC0003DMG400030717, PGSC0003DMG400029452, PGSC0003DMG400020624, PGSC0003DMG400021145, PGSC0003DMG400011207, PGSC0003DMG400029438, PGSC0003DMG400026125, PGSC0003DMG400043278, PGSC0003DMG400043761, PGSC0003DMG400043635, PGSC0003DMG400039648,
PGSC0003DMG400040941, PGSC0003DMG400003935, PGSC0003DMG400039447, PGSC0003DMG400011281, PGSC0003DMG400001233, PGSC0003DMG400024605, PGSC0003DMG400030791, PGSC0003DMG400014878, PGSC0003DMG400008170, PGSC0003DMG400035254, PGSC0003DMG400016332, PGSC0003DMG400044473, PGSC0003DMG400021795, PGSC0003DMG400005787, PGSC0003DMG400011943, PGSC0003DMG400027306, PGSC0003DMG400028038, PGSC0003DMG400020782, PGSC0003DMG400008048, PGSC0003DMG400022162, PGSC0003DMG400013500, PGSC0003DMG400014388, PGSC0003DMG400012948, PGSC0003DMG400006556, PGSC0003DMG400026344,
PGSC0003DMG400014719, PGSC0003DMG402004392, PGSC0003DMG400027027, PGSC0003DMG400020756, PGSC0003DMG402007403, PGSC0003DMG400042786, PGSC0003DMG401001731, PGSC0003DMG400012164, PGSC0003DMG400022847, PGSC0003DMG400019977
